L-lysine degradation via saccharopine pathway in Fuerstiella marisgermanici

Class: Amino-acid degradation. Proteins placed by automatic annotation (unreviewed entries).

Sub-pathway: glutaryl-CoA from L-lysine
Step 6 of 6: dihydrolipoyllysine-residue succinyltransferase (EC 2.3.1.61). Genes: sucB (Fuma_06675, A0A1P8WSG3)
  N(6)-[(R)-dihydrolipoyl]-L-lysyl-[protein] + succinyl-CoA = N(6)-[(R)-S(8)-succinyldihydrolipoyl]-L-lysyl-[protein] + CoA [RHEA:15213]
